steviol biosynthesis

Organism: Cucumis melo
Source: MuskmelonCyc enzyme list, placed on PMN pathways by enzyme name (computationally predicted pathway/genome database)

Steps:
1. H+ + ent-kaurene + dioxygen + NADPH => H2O + NADP+ + ent-kaurenol (EC 1.14.13.78; 1.14.13.78-RXN)
   enzyme: ent-kaur-16-ene oxidase, encoded by MELO3C016719.2
2. ent-kaurenol + NADPH + H+ + dioxygen => ent-kaurenal + NADP+ + 2 H2O (EC 1.14.13.78; RXN-5242)
   enzyme: ent-kaurenol 19-dehydrogenase, encoded by MELO3C016719.2
3. ent-kaurenal + NADPH + dioxygen => ent-kaur-16-en-19-oate + NADP+ + H2O (EC 1.14.13.78; RXN-7580)
   enzyme: ent-kaurenal 19-hydroxylase, encoded by MELO3C016719.2
4. ent-kaur-16-en-19-oate + a reduced [NADPH-hemoprotein reductase] + dioxygen => steviol + an oxidized [NADPH-hemoprotein reductase] + H2O (EC 1.14.14.M48; RXN-13510)
   no enzyme is linked to this step in the database

Genes (1): MELO3C016719.2

Identifier: PWY-7070
Pathway class: Diterpenoid Biosynthesis
Linked pathways: steviol -> steviol glucoside biosynthesis (rebaudioside A biosynthesis); ent-kaur-16-en-19-oate -> GA12 biosynthesis
Expected taxonomic range: Spermatophyta
Expected taxonomic range: Spermatophyta
References: PMID 19000919, 19131254, 18329674, 8806729, 14561506, 17397883

Summary (from the reference record of this pathway):
The diterpenoid steviol is the aglycone precursor of the sweet principles in Stevia rebaudiana representing the entry compound to the steviol glucoside biosynthesis. Steviol has been reported to show promise as cancer preventive agent in various in vitro anticancer tests [PMID 19131254], offer therapeuthic benefits through anti-inflammatory and immunomodulatory actions [PMID 19000919] and is involved in the regulation of plant growth processes [PMID 18329674] but is generally considered less efficient than the corresponding glucosides (see steviol glucoside biosynthesis (rebaudioside A biosynthesis)). The steviol biosynthesis shares at least four steps with the biosynthesis of the diterpenoid plant hormone gibberellin A12 (see GA12 biosynthesis). Therefore, the C-13 hydroxylation of ent-kaur-16-en-19-oate is not only the first committed step towards the formation of the various steviol glucosides by a number of glucosyltransferases but also an important divergence point away from the gibberellin biosynthesis. There has been some controversy with regard to the characterization of the ent-kaurenoic acid 13-hydroxylase. The enzyme was reported to have been purified to homogeneity from the stroma of Stevia rebaudiana and shown to catalyze the formation of steviol from ent-kaurenoic acid [PMID 8806729]. However, other authors, e.g. [PMID 14561506] [PMID 17397883] have argued that the nature of the reported enzyme is inconsistent with other oxidases in the pathway with regard to cell localization and that the reported N-terminal sequence used in other laboratories failed in cloning the gene or gene fragments. Instead a patent was filed from the above mentioned authors (Brandle, J., Richman, A.) that reported various genes with kaurenoic acid 13-hydroxylase activity. More research is needed to clarify the question whether or not one and/or the other of the reported genes and enzymes represent the kaurenoic acid 13-hydroxylase in question.
